A KEGG organism pathway
Organism: Gemmatirosa kalamazoonensis (Prokaryotes > Bacteria > Gemmatimonadota > Gemmatirosa)
The steps and any description are KEGG's general ones. This genome's genes are matched to them by orthology.

Reactions
- Homogentisate => 4-Maleylacetoacetate. Homogentisate + Oxygen <=> 4-Maleylacetoacetate (R02519, EC 1.13.11.5). Catalysed by homogentisate 1,2-dioxygenase: J421_3702.
- 4-Fumarylacetoacetate => Fumarate + Acetoacetate. Acetoacetate + Fumarate <=> 4-Fumarylacetoacetate + H2O (R01364, EC 3.7.1.2). Catalysed by fumarylacetoacetase: J421_2329.
- Acrylamide => Acrylic acid. Acrylic acid + Ammonia <=> Acrylamide + H2O (R05551, EC 3.5.1.4). Catalysed by amidase: J421_1510, J421_2211, J421_2259, J421_6365.
- 3-Vinylcatechol => 2-Hydroxy-6-oxoocta-2,4,7-trienoate. 3-Vinylcatechol + Oxygen <=> 2-Hydroxy-6-oxoocta-2,4,7-trienoate (R05404, EC 1.13.11.2). Catalysed by catechol 2,3-dioxygenase: J421_0823.
- 2-Phenylacetamide => Phenylacetic acid. 2-Phenylacetamide + H2O <=> Phenylacetic acid + Ammonia (R02540, EC 3.5.1.4). Catalysed by amidase: J421_1510, J421_2211, J421_2259, J421_6365.
- Phenylacetonitrile => Phenylacetic acid. Phenylacetonitrile + 2 H2O <=> Phenylacetic acid + Ammonia (R07855, EC 3.5.5.1). Catalysed by nitrilase: J421_6352.

This pathway is Styrene degradation - Gemmatirosa kalamazoonensis.
KEGG pathway gba00643
Class: Metabolism > Xenobiotics biodegradation and metabolism
